# Histidine metabolism - Catalinimonas niigatensis
KEGG pathway cnq00340
Organism: Catalinimonas niigatensis (Prokaryotes > Bacteria > Bacteroidota > Catalinimonas)
The steps and any description are KEGG's general ones. This genome's genes are matched to them by orthology.
Only part of this genome's gene assignments is listed here.
Class: Metabolism > Amino acid metabolism

## Histidine biosynthesis, PRPP => histidine (module M00026, partly present)
1. 5-Phospho-alpha-D-ribose 1-diphosphate <=> 1-(5-Phospho-D-ribosyl)-ATP. 1-(5-Phospho-D-ribosyl)-ATP + Diphosphate <=> ATP + 5-Phospho-alpha-D-ribose 1-diphosphate (R01071, EC 2.4.2.17). Catalysed by ATP phosphoribosyltransferase: hisG (PZB72_23195).
2. 1-(5-Phospho-D-ribosyl)-ATP => Phosphoribosyl-AMP. Reaction R04035.
3. Phosphoribosyl-AMP => 5-(5-Phospho-D-ribosylaminoformimino)-1-(5-phosphoribosyl)-imidazole-4-carboxamide. Reaction R04037.
4. 5-(5-Phospho-D-ribosylaminoformimino)-1-(5-phosphoribosyl)-imidazole-4-carboxamide => N-(5'-Phospho-D-1'-ribulosylformimino)-5-amino-1-(5''-phospho-D-ribosyl)-4-imidazolecarboxamide. Reaction R04640.
5. N-(5'-Phospho-D-1'-ribulosylformimino)-5-amino-1-(5''-phospho-D-ribosyl)-4-imidazolecarboxamide => D-erythro-1-(Imidazol-4-yl)glycerol 3-phosphate. N-(5'-Phospho-D-1'-ribulosylformimino)-5-amino-1-(5''-phospho-D-ribosyl)-4-imidazolecarboxamide + L-Glutamine <=> D-erythro-1-(Imidazol-4-yl)glycerol 3-phosphate + 1-(5'-Phosphoribosyl)-5-amino-4-imidazolecarboxamide + L-Glutamate (R04558, EC 4.3.2.10). Catalysed by imidazole glycerol-phosphate synthase subunit HisF: hisF (PZB72_01645); imidazole glycerol-phosphate synthase subunit HisH: hisH (PZB72_01655).
6. D-erythro-1-(Imidazol-4-yl)glycerol 3-phosphate => 3-(Imidazol-4-yl)-2-oxopropyl phosphate. D-erythro-1-(Imidazol-4-yl)glycerol 3-phosphate <=> 3-(Imidazol-4-yl)-2-oxopropyl phosphate + H2O (R03457, EC 4.2.1.19). Catalysed by imidazoleglycerol-phosphate dehydratase / histidinol-phosphatase: hisB (PZB72_08630).
7. 3-(Imidazol-4-yl)-2-oxopropyl phosphate <=> L-Histidinol phosphate. Reaction R03243.
8. L-Histidinol phosphate => L-Histidinol. L-Histidinol phosphate + H2O <=> L-Histidinol + Orthophosphate (R03013, EC 3.1.3.15). Catalysed by imidazoleglycerol-phosphate dehydratase / histidinol-phosphatase: hisB.
9. L-Histidinol => L-Histidinal. L-Histidinol + NAD+ <=> L-Histidinal + NADH + H+ (R03012, EC 1.1.1.23). Catalysed by histidinol dehydrogenase: hisD (PZB72_23190).
10. L-Histidinal => L-Histidine. L-Histidinal + H2O + NAD+ <=> L-Histidine + NADH + H+ (R01163, EC 1.1.1.23). Catalysed by histidinol dehydrogenase: hisD.
